FAD biosynthesis in Facklamia hominis CCUG 36813

Class: Cofactor biosynthesis. Proteins placed by automatic annotation (unreviewed entries).

Sub-pathway: FAD from FMN
Step 1 of 1: FAD synthase (EC 2.7.7.2); riboflavin kinase (EC 2.7.1.26). Genes: HMPREF9706_00363 (K1LI72)
  FMN + ATP + H(+) = FAD + diphosphate [RHEA:17237]
  riboflavin + ATP = FMN + ADP + H(+) [RHEA:14357]
